A KEGG organism pathway
Organism: Plasmodium cynomolgi (Eukaryotes > Protists > Alveolates > Apicomplexans)
Genes are placed on KEGG's reference pathway by orthology. The organism may not use every step.

[Reactions]
  Thiamine => Thiamin diphosphate. ATP + Thiamine <=> AMP + Thiamin diphosphate (R00619, EC 2.7.6.2). Catalysed by thiamine pyrophosphokinase: PCYB_073190.
  5-(2-Hydroxyethyl)-4-methylthiazole => 4-Methyl-5-(2-phosphooxyethyl)thiazole. ATP + 5-(2-Hydroxyethyl)-4-methylthiazole <=> ADP + 4-Methyl-5-(2-phosphooxyethyl)thiazole (R04448, EC 2.7.1.50). Catalysed by hydroxyethylthiazole kinase: PCYB_146530.
  Thiamin diphosphate => Thiamin triphosphate. Thiamin diphosphate + ADP <=> Thiamin triphosphate + AMP (R11319, EC 2.7.4.3). Catalysed by adenylate kinase: PCYB_052490, PCYB_052870, PCYB_081850.
  D-Glyceraldehyde 3-phosphate + Pyruvate => 1-Deoxy-D-xylulose 5-phosphate. Pyruvate + D-Glyceraldehyde 3-phosphate <=> 1-Deoxy-D-xylulose 5-phosphate + CO2 (R05636, EC 2.2.1.7). Catalysed by 1-deoxy-D-xylulose-5-phosphate synthase: PCYB_122560.
  [Enzyme]-cysteine + L-Cysteine => [Enzyme]-S-sulfanylcysteine. [Enzyme]-cysteine + L-Cysteine <=> [Enzyme]-S-sulfanylcysteine + L-Alanine (R07460, EC 2.8.1.7). Catalysed by cysteine desulfurase: PCYB_022210.

Name of this pathway: Thiamine metabolism - Plasmodium cynomolgi
KEGG pathway pcy00730
Class: Metabolism > Metabolism of cofactors and vitamins
